# pyridoxine deficiency anemia

Organism: Mus musculus
Source: Rat Genome Database disease ontology annotations
Evidence codes: ISO sequence orthology

A nutritional deficiency disease that is characterized by normocytic anemia associated with deficiency of pyridoxine (vitamin B6), and has material basis in decreased intake, malabsorption, increased clearance or breakdown, and certain medications (eg isoniazid).

Genes annotated directly (1):
- Ahcy (S-adenosylhomocysteine hydrolase): ISO PMID:11575573

Identifier: DOID:8455
Synonyms: pyridoxine deficiency; vitamin B6 deficiencies; vitamin B6 deficiency; vitamin B6 deficiency syndrome
Parent terms: is a anemia; is a Vitamin B Deficiency
